Sinorhizobium fredii CCBAU45436 (sshameer/Sorghum): Oxidative Phosphorylation
Organism: Ensifer fredii
6 reactions and 51 genes.

1. Cytochrome oxidase (rhizobium)
   2 H+ [cytosol] + O2 [cytosol] + 2 Ubiquinol [cytosol] → 2 H2O [cytosol] + 2 Ubiquinone [cytosol] + 2 H+ [extracellular space]
   Genes: (COBRAProtein114 [AB395_00001857] and COBRAProtein113 [AB395_00001856] and COBRAProtein111 [AB395_00001854] and COBRAProtein112 [AB395_00001855]) or (COBRAProtein203 [AB395_00002648] and COBRAProtein202 [AB395_00002647] and COBRAProtein200 [AB395_00002645] and COBRAProtein201 [AB395_00002646])

2. ATP maintenance requirement, EC 3.6.1.3, 3.6.3.15, 3.6.3.50, 3.6.3.51, 3.6.3.52, 3.6.4.1, 3.6.4.10, 3.6.4.11, 3.6.4.12, 3.6.4.13, 3.6.4.2, 3.6.4.4, 3.6.4.5, 3.6.4.6, 3.6.4.7, 3.6.4.8, 3.6.4.9
   ATP + H2O → H+ + orthophosphate + ADP  (cytosol)
   KEGG R00086

3. NADH dehydrogenase, EC 1.6.5.3
   5 H+ [cytosol] + NADH [cytosol] + Ubiquinone [cytosol] ⇌ NAD+ [cytosol] + Ubiquinol [cytosol] + 4 H+ [extracellular space]
   Genes: (COBRAProtein153 [AB395_00002256] and COBRAProtein154 [AB395_00002257] and COBRAProtein155 [AB395_00002259] and COBRAProtein156 [AB395_00002260] and COBRAProtein157 [AB395_00002261] and COBRAProtein158 [AB395_00002262] and COBRAProtein159 [AB395_00002263] and COBRAProtein160 [AB395_00002264] and COBRAProtein161 [AB395_00002265] and COBRAProtein162 [AB395_00002266] and COBRAProtein163 [AB395_00002267] and COBRAProtein164 [AB395_00002271] and COBRAProtein165 [AB395_00002272]) or (COBRAProtein1 [AB395_00001013] and COBRAProtein2 [AB395_00001014] and COBRAProtein3 [AB395_00001015] and COBRAProtein4 [AB395_00001016] and COBRAProtein5 [AB395_00001018] and COBRAProtein6 [AB395_00001019] and COBRAProtein7 [AB395_00001020] and COBRAProtein8 [AB395_00001021] and COBRAProtein9 [AB395_00001022] and COBRAProtein10 [AB395_00001023] and COBRAProtein11 [AB395_00001024] and COBRAProtein12 [AB395_00001025] and COBRAProtein13 [AB395_00001026] and COBRAProtein14 [AB395_00001027] and COBRAProtein15 [AB395_00001028] and COBRAProtein253 [AB395_00003222] and COBRAProtein363 [AB395_00004139])

4. succinate dehydrogenase cytochrome b, EC 1.3.99.1
   Ubiquinone + FADH2 ⇌ Ubiquinol + FAD  (cytosol)
   Genes: COBRAProtein283 [AB395_00003485] and COBRAProtein282 [AB395_00003484] and COBRAProtein280 [AB395_00003482]

5. ATP synthase (two protons for one ATP), EC 3.6.3.14
   orthophosphate [cytosol] + ADP [cytosol] + 2 H+ [extracellular space] → ATP [cytosol] + H+ [cytosol] + H2O [cytosol]
   Genes: (COBRAProtein403 [AB395_0000495] or COBRAProtein401 [AB395_0000494]) and COBRAProtein399 [AB395_0000493] and COBRAProtein397 [AB395_0000492] and COBRAProtein276 [AB395_00003462] and COBRAProtein275 [AB395_00003461] and COBRAProtein274 [AB395_00003460] and COBRAProtein273 [AB395_00003459] and COBRAProtein272 [AB395_00003457]

6. inorganic diphosphatase, EC 3.6.1.1
   pyrophosphate + H2O → 2 H+ + 2 orthophosphate  (cytosol)
   Genes: COBRAProtein295 [AB395_00003550]
   KEGG R00004

Genes: COBRAProtein114, COBRAProtein113, COBRAProtein111, COBRAProtein112, COBRAProtein203, COBRAProtein202, COBRAProtein200, COBRAProtein201, COBRAProtein153, COBRAProtein154, COBRAProtein155, COBRAProtein156, COBRAProtein157, COBRAProtein158, COBRAProtein159, COBRAProtein160, COBRAProtein161, COBRAProtein162, COBRAProtein163, COBRAProtein164, COBRAProtein165, COBRAProtein1, COBRAProtein2, COBRAProtein3, COBRAProtein4, COBRAProtein5, COBRAProtein6, COBRAProtein7, COBRAProtein8, COBRAProtein9, COBRAProtein10, COBRAProtein11, COBRAProtein12, COBRAProtein13, COBRAProtein14, COBRAProtein15, COBRAProtein253, COBRAProtein363, COBRAProtein283, COBRAProtein282, COBRAProtein280, COBRAProtein403, COBRAProtein401, COBRAProtein399, COBRAProtein397, COBRAProtein276, COBRAProtein275, COBRAProtein274, COBRAProtein273, COBRAProtein272, COBRAProtein295